Glycerol fermentation in Kuraishia capsulata CBS 1993

Class: Polyol metabolism. Proteins placed by automatic annotation (unreviewed entries).

Sub-pathway: glycerone phosphate from glycerol (oxidative route)
Step 2 of 2: glycerone kinase (EC 2.7.1.29); triokinase (EC 2.7.1.28). Genes: KUCA_T00005521001 (W6MS66), KUCA_T00005793001 (W6MY06)
  dihydroxyacetone + ATP = dihydroxyacetone phosphate + ADP + H(+) [RHEA:15773]
  D-glyceraldehyde + ATP = D-glyceraldehyde 3-phosphate + ADP + H(+) [RHEA:13941]
